Organism: Limosilactobacillus equigenerosi DSM 18793 = JCM 14505. Proteins placed by automatic annotation (unreviewed entries).

Sub-pathway: L-seryl-tRNA(Sec) from L-serine and tRNA(Sec)
Step 1 of 1: serine--tRNA ligase (EC 6.1.1.11). Genes: serS (FC21_GL001222, A0A0R1UTE0)
  tRNA(Ser) + L-serine + ATP = L-seryl-tRNA(Ser) + AMP + diphosphate + H(+) [RHEA:12292]
  tRNA(Sec) + L-serine + ATP = L-seryl-tRNA(Sec) + AMP + diphosphate + H(+) [RHEA:42580]

Pathway: selenocysteinyl-tRNA(Sec) biosynthesis (aminoacyl-trna biosynthesis) in Limosilactobacillus equigenerosi DSM 18793 = JCM 14505.
